5-phospho-alpha-D-ribose 1-diphosphate biosynthesis in Anaerotignum lactatifermentans DSM 14214

Class: Metabolic intermediate biosynthesis. Proteins placed by automatic annotation (unreviewed entries).

Sub-pathway: 5-phospho-alpha-D-ribose 1-diphosphate from D-ribose 5-phosphate (route I)
Step 1 of 1: ribose-phosphate diphosphokinase (EC 2.7.6.1). Genes: prs (SAMN02745138_02194, A0A1M6ULV6)
  D-ribose 5-phosphate + ATP = 5-phospho-alpha-D-ribose 1-diphosphate + AMP + H(+) [RHEA:15609]

Not placed at a step:
Member: phosphopentomutase (EC 5.4.2.7). Genes: deoB (SAMN02745138_03330, A0A1M7A551)
  alpha-D-ribose 1-phosphate = D-ribose 5-phosphate [RHEA:18793]
  2-deoxy-alpha-D-ribose 1-phosphate = 2-deoxy-D-ribose 5-phosphate [RHEA:27658]
